Glycine, serine and threonine metabolism in unclassified Odoribacteraceae (metagenomic species pangenome msp_1870)
Subsystem of Gut microbiome atlas model msp_1870, a genome-scale metabolic model of unclassified Odoribacteraceae (metagenomic species pangenome msp_1870). It holds 13 reactions.
The model file names no subsystems; reactions are grouped by the subsystem or pathway that their identifiers have in BiGG, VMH, KEGG or MetaCyc, so a group may be only a fragment of its pathway.

reaction | equation | compartment | EC | gene rule | PMID
rxn00274: Succinyl-CoA:glycine C-succinyl-transferase(decarboxylating) | CoA + L-2-Amino-acetoacetate => Acetyl-CoA + Glycine | cytosol | 2.3.1.29, 2.3.1.37 | - | -
rxn00692: 5,10-Methylenetetrahydrofolate:glycine hydroxymethyltransferase | H2O + Glycine + 5-10-Methylenetetrahydrofolate <=> L-Serine + Tetrahydrofolate | cytosol | 2.1.2.1 | - | -
rxn06600: S-aminomethyldihydrolipoylprotein:(6S)-tetrahydrofolate | Tetrahydrofolate + S-Aminomethyldihydrolipoylprotein <=> NH3 + 5-10-Methylenetetrahydrofolate + Dihydrolipolprotein | cytosol | 2.1.2.10 | - | -
rxn06493: dihydrolipoylprotein:NAD+ oxidoreductase | NAD + Dihydrolipolprotein <=> NADH + H+ + Lipoylprotein | cytosol | 1.8.1.4 | - | -
rxn06377: glycine:lipoylprotein oxidoreductase (decarboxylating and | Glycine + H+ + Lipoylprotein => CO2 + S-Aminomethyldihydrolipoylprotein | cytosol | 1.4.4.2 | - | -
rxn00337: ATP:L-aspartate 4-phosphotransferase | ATP + L-Aspartate + H+ <=> ADP + 4-Phospho-L-aspartate | cytosol | 2.7.2.4 | - | -
rxn01643: L-Aspartate-4-semialdehyde:NADP+ oxidoreductase (phosphorylating) | NADP + Phosphate + L-Aspartate4-semialdehyde <=> NADPH + 4-Phospho-L-aspartate | cytosol | 1.2.1.11 | - | -
rxn01068: L-Threonine:NAD+ oxidoreductase | NADH + H+ + L-2-Amino-acetoacetate => NAD + L-Threonine | cytosol | 1.1.1.103 | - | -
rxn01302: L-Homoserine:NADP+ oxidoreductase | NADPH + H+ + L-Aspartate4-semialdehyde => NADP + L-Homoserine | cytosol | 1.1.1.3 | - | -
rxn01101: 3-Phospho-D-glycerate:NAD+ 2-oxidoreductase | NADH + H+ + 3-Phosphonooxypyruvate => NAD + 3-Phosphoglycerate | cytosol | 1.1.1.95 | - | -
rxn02914: 3-Phosphoserine:2-oxoglutarate aminotransferase | 2-Oxoglutarate + phosphoserine <=> L-Glutamate + 3-Phosphonooxypyruvate | cytosol | 2.6.1.52 | - | -
rxn04786: L-2,4-diaminobutyrate:2-oxoglutarate 4-aminotransferase | L-Glutamate + L-Aspartate4-semialdehyde <=> 2-Oxoglutarate + L-2,4-Diaminobutyrate | cytosol | 2.6.1.76 | - | -
rxn07465: L-2,4-diaminobutanoate carboxy-lyase | H+ + L-2,4-Diaminobutyrate => CO2 + 1,3-Propanediamine | cytosol | 4.1.1.86 | - | -